EMBL GEMs Bacillus halmapalus DSM 8723: Transport, Inner Membrane
Organism: Bacillus halmapalus DSM 8723
101 reactions and 67 genes.
The model file names no subsystems; reactions are grouped by the subsystem or pathway that their identifiers have in BiGG, VMH, KEGG or MetaCyc, so a group may be only a fragment of its pathway.

reaction | equation | compartment | EC | gene rule | PMID
1,2 diacylglycerol transport via flipping (periplasm to cytoplasm, n-C12:0) | 1,2-Diacyl-sn-glycerol (didodecanoyl, n-C12:0) [periplasm] → 1,2-Diacyl-sn-glycerol (didodecanoyl, n-C12:0) [cytosol] | several | - | - | -
1,2 diacylglycerol transport via flipping (periplasm to cytoplasm, n-C14:0) | 1,2-Diacyl-sn-glycerol (ditetradecanoyl, n-C14:0) [periplasm] → 1,2-Diacyl-sn-glycerol (ditetradecanoyl, n-C14:0) [cytosol] | several | - | - | -
1,2 diacylglycerol transport via flipping (periplasm to cytoplasm, n-C14:1) | 1,2-Diacyl-sn-glycerol (ditetradec-7-enoyl, n-C14:1) [periplasm] → 1,2-Diacyl-sn-glycerol (ditetradec-7-enoyl, n-C14:1) [cytosol] | several | - | - | -
1,2 diacylglycerol transport via flipping (periplasm to cytoplasm, n-C16:0) | 1,2-Diacyl-sn-glycerol (dihexadecanoyl, n-C16:0) [periplasm] → 1,2-Diacyl-sn-glycerol (dihexadecanoyl, n-C16:0) [cytosol] | several | - | - | -
1,2 diacylglycerol transport via flipping (periplasm to cytoplasm, n-C18:1) | 1,2-Diacyl-sn-glycerol (dioctadec-11-enoyl, n-C18:1) [periplasm] → 1,2-Diacyl-sn-glycerol (dioctadec-11-enoyl, n-C18:1) [cytosol] | several | - | - | -
2-Acyl-sn-glycero-3-phosphoethanolamine (n-C14:1) transporter via facilitated diffusion (periplasm) | 2-Acyl-sn-glycero-3-phosphoethanolamine (n-C14:1) [periplasm] → 2-Acyl-sn-glycero-3-phosphoethanolamine (n-C14:1) [cytosol] | several | - | - | -
2-Acyl-sn-glycero-3-phosphoethanolamine (n-C16:0) transporter via facilitated diffusion (periplasm) | 2-Acyl-sn-glycero-3-phosphoethanolamine (n-C16:0) [periplasm] → 2-Acyl-sn-glycero-3-phosphoethanolamine (n-C16:0) [cytosol] | several | - | - | -
2-Acyl-sn-glycero-3-phosphoethanolamine (n-C18:0) transporter via facilitated diffusion (periplasm) | 2-Acyl-sn-glycero-3-phosphoethanolamine (n-C18:0) [periplasm] → 2-Acyl-sn-glycero-3-phosphoethanolamine (n-C18:0) [cytosol] | several | - | - | -
2-Acyl-sn-glycero-3-phosphoglycerol (n-C14:0) transporter via facilitated diffusion (periplasm) | 2-Acyl-sn-glycero-3-phosphoglycerol (n-C14:0) [periplasm] → 2-Acyl-sn-glycero-3-phosphoglycerol (n-C14:0) [cytosol] | several | - | - | -
2-Acyl-sn-glycero-3-phosphoglycerol (n-C14:1) transporter via facilitated diffusion (periplasm) | 2-Acyl-sn-glycero-3-phosphoglycerol (n-C14:1) [periplasm] → 2-Acyl-sn-glycero-3-phosphoglycerol (n-C14:1) [cytosol] | several | - | - | -
2-Acyl-sn-glycero-3-phosphoglycerol (n-C16:0) transporter via facilitated diffusion (periplasm) | 2-Acyl-sn-glycero-3-phosphoglycerol (n-C16:0) [periplasm] → 2-Acyl-sn-glycero-3-phosphoglycerol (n-C16:0) [cytosol] | several | - | - | -
2-Acyl-sn-glycero-3-phosphoglycerol (n-C16:1) transporter via facilitated diffusion (periplasm) | 2-Acyl-sn-glycero-3-phosphoglycerol (n-C16:1) [periplasm] → 2-Acyl-sn-glycero-3-phosphoglycerol (n-C16:1) [cytosol] | several | - | - | -
2-Acyl-sn-glycero-3-phosphoglycerol (n-C18:0) transporter via facilitated diffusion (periplasm) | 2-Acyl-sn-glycero-3-phosphoglycerol (n-C18:0) [periplasm] → 2-Acyl-sn-glycero-3-phosphoglycerol (n-C18:0) [cytosol] | several | - | - | -
2-Acyl-sn-glycero-3-phosphoglycerol (n-C18:1) transporter via facilitated diffusion (periplasm) | 2-Acyl-sn-glycero-3-phosphoglycerol (n-C18:1) [periplasm] → 2-Acyl-sn-glycero-3-phosphoglycerol (n-C18:1) [cytosol] | several | - | - | -
2DHGLCNkt tpp | H+ [periplasm] + 2-Dehydro-D-gluconate [periplasm] → H+ [cytosol] + 2-Dehydro-D-gluconate [cytosol] | several | - | - | -
H+/Isovalerate symport (periplasm) | H+ [periplasm] + 3-Methylbutanoic acid [periplasm] → H+ [cytosol] + 3-Methylbutanoic acid [cytosol] | several | - | WP_078378648.1 | -
Na+/Isovalerate symport (periplasm) | Sodium [periplasm] + 3-Methylbutanoic acid [periplasm] → Sodium [cytosol] + 3-Methylbutanoic acid [cytosol] | several | - | WP_078378648.1 | -
4 hydroxyphenylacetate transport in via proton symport periplasm | H+ [periplasm] + 4-Hydroxyphenylacetate [periplasm] → H+ [cytosol] + 4-Hydroxyphenylacetate [cytosol] | several | - | WP_078381173.1 | -
Acetoacetate transport via proton symport  (periplasm) | Acetoacetate [periplasm] + H+ [periplasm] ⇌ Acetoacetate [cytosol] + H+ [cytosol] | several | - | WP_078378544.1 | -
Acetate reversible transport via proton symport (periplasm) | Acetate [periplasm] + H+ [periplasm] ⇌ Acetate [cytosol] + H+ [cytosol] | several | - | WP_078378648.1 | -
Na+/Acetate symport (periplasm) | Acetate [periplasm] + Sodium [periplasm] ⇌ Acetate [cytosol] + Sodium [cytosol] | several | - | WP_078378648.1 or WP_078382218.1 | -
D-alanyl-D-alanine (DalaDala) transport via ABC system (periplasm) | ATP [cytosol] + H2O [cytosol] + D-Alanyl-D-alanine [periplasm] → ADP [cytosol] + D-Alanyl-D-alanine [cytosol] + H+ [cytosol] + Phosphate [cytosol] | several | - | (WP_078379995.1 and WP_078379996.1 and WP_078379997.1 and WP_078381329.1 and WP_078381726.1) or (WP_078379995.1 and WP_078379996.1 and WP_078379997.1 and WP_078381724.1 and WP_078381978.1) or (WP_078379995.1 and WP_078379997.1 and WP_078380075.1 and WP_078381724.1 and WP_078381978.1) or (WP_078379995.1 and WP_078379997.1 and WP_078380075.1 and WP_078381978.1 and WP_078381980.1) or (WP_078379995.1 and WP_078379997.1 and WP_078381439.1 and WP_078381724.1 and WP_078381978.1) or (WP_078379995.1 and WP_078379997.1 and WP_078381439.1 and WP_078381978.1 and WP_078381980.1) or (WP_078379997.1 and WP_078380075.1 and WP_078381978.1 and WP_078381979.1 and WP_078381980.1) or (WP_078379997.1 and WP_078381435.1 and WP_078381439.1 and WP_078381724.1 and WP_078381978.1) | -
Allantoin transport in via proton symport (periplasm) | Allantoin [periplasm] + H+ [periplasm] ⇌ Allantoin [cytosol] + H+ [cytosol] | several | - | WP_078382841.1 | -
L-aspartate transport in via proton symport (periplasm) | L-Aspartate [periplasm] + H+ [periplasm] → L-Aspartate [cytosol] + H+ [cytosol] | several | - | WP_078381962.1 | -
Butanesulfonate transport via ABC system (periplasm) | ATP [cytosol] + H2O [cytosol] + Butanesulfonate [periplasm] → ADP [cytosol] + Butanesulfonate [cytosol] + H+ [cytosol] + Phosphate [cytosol] | several | - | WP_078381357.1 and WP_078381358.1 and WP_078381359.1 | -
Butyrate transport via proton symport, reversible (periplasm) | Butyrate (n-C4:0) [periplasm] + H+ [periplasm] ⇌ Butyrate (n-C4:0) [cytosol] + H+ [cytosol] | several | - | WP_078378544.1 or WP_078378648.1 | -
Butyrate transport via sodium symport (periplasm) | Butyrate (n-C4:0) [periplasm] + Sodium [periplasm] → Butyrate (n-C4:0) [cytosol] + Sodium [cytosol] | several | - | WP_078378648.1 | -
Catechol transport via diffusion   periplasm | Catechol [periplasm] ⇌ Catechol [cytosol] | several | - | - | -
L-Cysteinylglycine (Cys-Gly) transport via ABC system (periplasm) | ATP [cytosol] + H2O [cytosol] + Cys-Gly [periplasm] → ADP [cytosol] + Cys-Gly [cytosol] + H+ [cytosol] + Phosphate [cytosol] | several | - | (WP_078379995.1 and WP_078379996.1 and WP_078379997.1 and WP_078381329.1 and WP_078381726.1) or (WP_078379995.1 and WP_078379996.1 and WP_078379997.1 and WP_078381724.1 and WP_078381978.1) or (WP_078379995.1 and WP_078379997.1 and WP_078380075.1 and WP_078381724.1 and WP_078381978.1) or (WP_078379995.1 and WP_078379997.1 and WP_078380075.1 and WP_078381978.1 and WP_078381980.1) or (WP_078379995.1 and WP_078379997.1 and WP_078381439.1 and WP_078381724.1 and WP_078381978.1) or (WP_078379995.1 and WP_078379997.1 and WP_078381439.1 and WP_078381978.1 and WP_078381980.1) or (WP_078379997.1 and WP_078380075.1 and WP_078381978.1 and WP_078381979.1 and WP_078381980.1) or (WP_078379997.1 and WP_078381435.1 and WP_078381439.1 and WP_078381724.1 and WP_078381978.1) | -
CO2 transporter via diffusion (periplasm) | CO2 [periplasm] ⇌ CO2 [cytosol] | several | - | none (spontaneous) | -
L-carnitine outward transport (H+ antiport) | L-Carnitine [periplasm] + H+ [periplasm] ⇌ L-Carnitine [cytosol] + H+ [cytosol] | several | - | - | -
Chromate transport via ABC system (periplasm) | ATP [cytosol] + H2O [cytosol] + Chromate [periplasm] → ADP [cytosol] + H+ [cytosol] + Phosphate [cytosol] + Chromate [cytosol] | several | - | WP_078380052.1 and WP_078380053.1 and WP_078380054.1 and WP_078382705.1 | -
D-arabinose transport via proton antiport (periplasm) | H+ [periplasm] + D Arabinose [cytosol] → H+ [cytosol] + D Arabinose [periplasm] | several | - | WP_078381298.1 or WP_078381532.1 | -
Ethanesulfonate transport via ABC system (periplasm) | ATP [cytosol] + H2O [cytosol] + Ethanesulfonate [periplasm] → ADP [cytosol] + Ethanesulfonate [cytosol] + H+ [cytosol] + Phosphate [cytosol] | several | - | WP_078381357.1 and WP_078381358.1 and WP_078381359.1 | -
Ethanol reversible transport via diffusion (periplasm) | Ethanol [periplasm] ⇌ Ethanol [cytosol] | several | - | none (spontaneous) | -
Iron (II) transport via ABC system (GTP) (periplasm) | GTP [cytosol] + H2O [cytosol] + Fe2+ [periplasm] → Fe2+ [cytosol] + GDP [cytosol] + H+ [cytosol] + Phosphate [cytosol] | several | - | WP_078379659.1 | -
Iron (III) transport via ABC system (GTP) (periplasm) | GTP [cytosol] + H2O [cytosol] + Fe3+ [periplasm] → Fe3+ [cytosol] + GDP [cytosol] + H+ [cytosol] + Phosphate [cytosol] | several | - | WP_078379659.1 | -
D-galacturonate transport via proton symport, reversible (periplasm) | D-Galacturonate [periplasm] + H+ [periplasm] ⇌ D-Galacturonate [cytosol] + H+ [cytosol] | several | - | WP_078381313.1 | -
D-gluconate transport via proton symport, reversible (periplasm) | D-Gluconate [periplasm] + H+ [periplasm] ⇌ D-Gluconate [cytosol] + H+ [cytosol] | several | - | WP_078378798.1 or WP_078378928.1 | -
D-glucuronate transport via proton symport, reversible (periplasm) | D-Glucuronate [periplasm] + H+ [periplasm] ⇌ D-Glucuronate [cytosol] + H+ [cytosol] | several | - | WP_078381313.1 | -
L-glutamate transport via proton symport, reversible (periplasm) | L-Glutamate [periplasm] + H+ [periplasm] ⇌ L-Glutamate [cytosol] + H+ [cytosol] | several | - | WP_078381962.1 | -
Na+/glutamate symport (periplasm) | L-Glutamate [periplasm] + Sodium [periplasm] → L-Glutamate [cytosol] + Sodium [cytosol] | several | - | WP_078382875.1 | -
Glycolate transport via proton symport, reversible (periplasm) | Glycolate [periplasm] + H+ [periplasm] ⇌ Glycolate [cytosol] + H+ [cytosol] | several | - | WP_078381760.1 | -
Glycolate transport via sodium symport (periplasm) | Glycolate [periplasm] + Sodium [periplasm] → Glycolate [cytosol] + Sodium [cytosol] | several | - | WP_078382218.1 | -
Glycerol transport via channel (periplasm) | Glycerol [cytosol] ⇌ Glycerol [periplasm] | several | - | none (spontaneous) | -
H2O transport via diffusion (periplasm) | H2O [periplasm] ⇌ H2O [cytosol] | several | - | none (spontaneous) | -
Hydrogen transport diffusion (periplasm) | H2 [periplasm] ⇌ H2 [cytosol] | several | - | none (spontaneous) | -
Hexanoate transport via proton symport, reversible (periplasm) | H+ [periplasm] + Hexanoate (n-C6:0) [periplasm] ⇌ H+ [cytosol] + Hexanoate (n-C6:0) [cytosol] | several | - | WP_078378544.1 | -
Isethionate transport via ABC system (periplasm) | ATP [cytosol] + H2O [cytosol] + Isethionic acid [periplasm] → ADP [cytosol] + H+ [cytosol] + Isethionic acid [cytosol] + Phosphate [cytosol] | several | - | WP_078381357.1 and WP_078381358.1 and WP_078381359.1 | -
L-leucine transport via ABC system (periplasm) | ATP [cytosol] + H2O [cytosol] + L-Leucine [periplasm] → ADP [cytosol] + H+ [cytosol] + L-Leucine [cytosol] + Phosphate [cytosol] | several | - | WP_078378802.1 and WP_078378803.1 and WP_078378804.1 and WP_078380070.1 | -
L-lysine transport out via proton antiport (cytoplasm to periplasm) | L-Lysine [cytosol] + H+ [periplasm] → H+ [cytosol] + L-Lysine [periplasm] | several | - | WP_078382215.1 | -
Methanol reversible transport via diffusion (periplasm) | Methanol [periplasm] ⇌ Methanol [cytosol] | several | - | none (spontaneous) | -
Methanesulfonate transport via ABC system (periplasm) | ATP [cytosol] + H2O [cytosol] + Methanesulfonate [periplasm] → ADP [cytosol] + H+ [cytosol] + Methanesulfonate [cytosol] + Phosphate [cytosol] | several | - | WP_078381357.1 and WP_078381358.1 and WP_078381359.1 | -
Phosphatidate transport via ABC system (n-C12:0, periplasm) | ATP [cytosol] + H2O [cytosol] + 1,2-didodecanoyl-sn-glycerol 3-phosphate [cytosol] → ADP [cytosol] + H+ [cytosol] + Phosphate [cytosol] + 1,2-didodecanoyl-sn-glycerol 3-phosphate [periplasm] | several | - | WP_078381748.1 or WP_078382417.1 | -
Phosphatidate transport via ABC system (n-C14:0, periplasm) | ATP [cytosol] + H2O [cytosol] + 1,2-ditetradecanoyl-sn-glycerol 3-phosphate [cytosol] → ADP [cytosol] + H+ [cytosol] + Phosphate [cytosol] + 1,2-ditetradecanoyl-sn-glycerol 3-phosphate [periplasm] | several | - | WP_078381748.1 or WP_078382417.1 | -
Phosphatidate transport via ABC system (n-C14:1, periplasm) | ATP [cytosol] + H2O [cytosol] + 1,2-ditetradec-7-enoyl-sn-glycerol 3-phosphate [cytosol] → ADP [cytosol] + H+ [cytosol] + Phosphate [cytosol] + 1,2-ditetradec-7-enoyl-sn-glycerol 3-phosphate [periplasm] | several | - | WP_078381748.1 or WP_078382417.1 | -
Phosphatidate transport via ABC system (n-C16:0, periplasm) | ATP [cytosol] + H2O [cytosol] + 1,2-dihexadecanoyl-sn-glycerol 3-phosphate [cytosol] → ADP [cytosol] + H+ [cytosol] + Phosphate [cytosol] + 1,2-dihexadecanoyl-sn-glycerol 3-phosphate [periplasm] | several | - | WP_078381748.1 or WP_078382417.1 | -
Phosphatidate transport via ABC system (n-C18:1, periplasm) | ATP [cytosol] + H2O [cytosol] + 1,2-dioctadec-11-enoyl-sn-glycerol 3-phosphate [cytosol] → ADP [cytosol] + H+ [cytosol] + Phosphate [cytosol] + 1,2-dioctadec-11-enoyl-sn-glycerol 3-phosphate [periplasm] | several | - | WP_078381748.1 or WP_078382417.1 | -
Phenylacetic acid transport via sodium symport MSF | Sodium [periplasm] + Phenylacetic acid [periplasm] ⇌ Sodium [cytosol] + Phenylacetic acid [cytosol] | several | - | - | -
Phosphatidylethanolamine transport via ABC system (n-C12:0, periplasm) | ATP [cytosol] + H2O [cytosol] + Phosphatidylethanolamine (didodecanoyl, n-C12:0) [cytosol] → ADP [cytosol] + H+ [cytosol] + Phosphate [cytosol] + Phosphatidylethanolamine (didodecanoyl, n-C12:0) [periplasm] | several | - | WP_078381748.1 or WP_078382417.1 | -
Phosphatidylethanolamine transport via ABC system (n-C14:1, periplasm) | ATP [cytosol] + H2O [cytosol] + Phosphatidylethanolamine (ditetradec-7-enoyl, n-C14:1) [cytosol] → ADP [cytosol] + H+ [cytosol] + Phosphate [cytosol] + Phosphatidylethanolamine (ditetradec-7-enoyl, n-C14:1) [periplasm] | several | - | WP_078381748.1 or WP_078382417.1 | -
Phosphatidylethanolamine transport via ABC system (n-C16:0, periplasm) | ATP [cytosol] + H2O [cytosol] + Phosphatidylethanolamine (dihexadecanoyl, n-C16:0) [cytosol] → ADP [cytosol] + H+ [cytosol] + Phosphate [cytosol] + Phosphatidylethanolamine (dihexadecanoyl, n-C16:0) [periplasm] | several | - | WP_078381748.1 or WP_078382417.1 | -
Phosphatidylethanolamine transport via ABC system (n-C18:0, periplasm) | ATP [cytosol] + H2O [cytosol] + Phosphatidylethanolamine (dioctadecanoyl, n-C18:0) [cytosol] → ADP [cytosol] + H+ [cytosol] + Phosphate [cytosol] + Phosphatidylethanolamine (dioctadecanoyl, n-C18:0) [periplasm] | several | - | WP_078381748.1 or WP_078382417.1 | -
Phosphatidylglycerol transport via ABC system (n-C14:0, periplasm) | ATP [cytosol] + H2O [cytosol] + Phosphatidylglycerol (ditetradecanoyl, n-C14:0) [cytosol] → ADP [cytosol] + H+ [cytosol] + Phosphate [cytosol] + Phosphatidylglycerol (ditetradecanoyl, n-C14:0) [periplasm] | several | - | WP_078381748.1 or WP_078382417.1 | -
Phosphatidylglycerol transport via ABC system (n-C14:1, periplasm) | ATP [cytosol] + H2O [cytosol] + Phosphatidylglycerol (ditetradec-7-enoyl, n-C14:1) [cytosol] → ADP [cytosol] + H+ [cytosol] + Phosphate [cytosol] + Phosphatidylglycerol (ditetradec-7-enoyl, n-C14:1) [periplasm] | several | - | WP_078381748.1 or WP_078382417.1 | -
Phosphatidylglycerol transport via ABC system (n-C16:0, periplasm) | ATP [cytosol] + H2O [cytosol] + Phosphatidylglycerol (dihexadecanoyl, n-C16:0) [cytosol] → ADP [cytosol] + H+ [cytosol] + Phosphate [cytosol] + Phosphatidylglycerol (dihexadecanoyl, n-C16:0) [periplasm] | several | - | WP_078381748.1 or WP_078382417.1 | -
Phosphatidylglycerol transport via ABC system (n-C16:1, periplasm) | ATP [cytosol] + H2O [cytosol] + Phosphatidylglycerol (dihexadec-9-enoyl, n-C16:1) [cytosol] → ADP [cytosol] + H+ [cytosol] + Phosphate [cytosol] + Phosphatidylglycerol (dihexadec-9-enoyl, n-C16:1) [periplasm] | several | - | WP_078381748.1 or WP_078382417.1 | -
Phosphatidylglycerol transport via ABC system (n-C18:0, periplasm) | ATP [cytosol] + H2O [cytosol] + Phosphatidylglycerol (dioctadecanoyl, n-C18:0) [cytosol] → ADP [cytosol] + H+ [cytosol] + Phosphate [cytosol] + Phosphatidylglycerol (dioctadecanoyl, n-C18:0) [periplasm] | several | - | WP_078381748.1 or WP_078382417.1 | -
Phosphatidylglycerol transport via ABC system (n-C18:1, periplasm) | ATP [cytosol] + H2O [cytosol] + Phosphatidylglycerol (dioctadec-11-enoyl, n-C18:1) [cytosol] → ADP [cytosol] + H+ [cytosol] + Phosphate [cytosol] + Phosphatidylglycerol (dioctadec-11-enoyl, n-C18:1) [periplasm] | several | - | WP_078381748.1 or WP_078382417.1 | -
Phosphatidylglycerophosphate transport via ABC system (n-C14:0, periplasm) | ATP [cytosol] + H2O [cytosol] + Phosphatidylglycerophosphate (ditetradecanoyl, n-C14:0) [cytosol] → ADP [cytosol] + H+ [cytosol] + Phosphate [cytosol] + Phosphatidylglycerophosphate (ditetradecanoyl, n-C14:0) [periplasm] | several | - | WP_078381748.1 or WP_078382417.1 | -
Phosphatidylglycerophosphate transport via ABC system (n-C16:1, periplasm) | ATP [cytosol] + H2O [cytosol] + Phosphatidylglycerophosphate (dihexadec-9-enoyl, n-C16:1) [cytosol] → ADP [cytosol] + H+ [cytosol] + Phosphate [cytosol] + Phosphatidylglycerophosphate (dihexadec-9-enoyl, n-C16:1) [periplasm] | several | - | WP_078381748.1 or WP_078382417.1 | -
Phosphatidylglycerophosphate transport via ABC system (n-C18:1, periplasm) | ATP [cytosol] + H2O [cytosol] + Phosphatidylglycerophosphate (dioctadec-11-enoyl, n-C18:1) [cytosol] → ADP [cytosol] + H+ [cytosol] + Phosphate [cytosol] + Phosphatidylglycerophosphate (dioctadec-11-enoyl, n-C18:1) [periplasm] | several | - | WP_078381748.1 or WP_078382417.1 | -
Protoheme transport via ABC system (periplasm) | ATP [cytosol] + H2O [cytosol] + Protoheme [cytosol] → ADP [cytosol] + H+ [cytosol] + Phosphate [cytosol] + Protoheme [periplasm] | several | 3.6.3.41 | WP_078379554.1 and WP_078379555.1 and WP_078379560.1 | -
H+/Propionate symporter (periplasm) | H+ [periplasm] + Propionate (n-C3:0) [periplasm] → H+ [cytosol] + Propionate (n-C3:0) [cytosol] | several | - | WP_078378648.1 | -
Na+/Propionate symporter (periplasm) | Sodium [periplasm] + Propionate (n-C3:0) [periplasm] → Sodium [cytosol] + Propionate (n-C3:0) [cytosol] | several | - | WP_078378648.1 | -
L-Prolinylglycine (Pro-Gly) transport via ABC system (periplasm) | ATP [cytosol] + H2O [cytosol] + L-Prolinylglycine [periplasm] → ADP [cytosol] + H+ [cytosol] + Phosphate [cytosol] + L-Prolinylglycine [cytosol] | several | - | (WP_078379995.1 and WP_078379996.1 and WP_078379997.1 and WP_078381329.1 and WP_078381726.1) or (WP_078379995.1 and WP_078379996.1 and WP_078379997.1 and WP_078381724.1 and WP_078381978.1) or (WP_078379995.1 and WP_078379997.1 and WP_078380075.1 and WP_078381724.1 and WP_078381978.1) or (WP_078379995.1 and WP_078379997.1 and WP_078380075.1 and WP_078381978.1 and WP_078381980.1) or (WP_078379995.1 and WP_078379997.1 and WP_078381439.1 and WP_078381724.1 and WP_078381978.1) or (WP_078379995.1 and WP_078379997.1 and WP_078381439.1 and WP_078381978.1 and WP_078381980.1) or (WP_078379997.1 and WP_078380075.1 and WP_078381978.1 and WP_078381979.1 and WP_078381980.1) or (WP_078379997.1 and WP_078381435.1 and WP_078381439.1 and WP_078381724.1 and WP_078381978.1) | -
Putrescine transport via ABC system (periplasm) | ATP [cytosol] + H2O [cytosol] + Putrescine [periplasm] → ADP [cytosol] + H+ [cytosol] + Phosphate [cytosol] + Putrescine [cytosol] | several | 3.6.3.31 | WP_078382688.1 | -
Pyruvate reversible transport via proton symport (periplasm) | H+ [periplasm] + Pyruvate [periplasm] ⇌ H+ [cytosol] + Pyruvate [cytosol] | several | - | WP_078378648.1 | -
Pyruvate transport via sodium symport | Sodium [periplasm] + Pyruvate [periplasm] → Sodium [cytosol] + Pyruvate [cytosol] | several | - | WP_078378648.1 | -
D-ribose transport via ABC system (periplasm) | ATP [cytosol] + H2O [cytosol] + D-Ribose [periplasm] → ADP [cytosol] + H+ [cytosol] + Phosphate [cytosol] + D-Ribose [cytosol] | several | 3.6.3.17 | WP_078379769.1 | -
L-serine reversible transport via proton symport (periplasm) | H+ [periplasm] + L-Serine [periplasm] ⇌ H+ [cytosol] + L-Serine [cytosol] | several | - | - | -
L-serine via sodium symport (periplasm) | Sodium [periplasm] + L-Serine [periplasm] → Sodium [cytosol] + L-Serine [cytosol] | several | - | WP_078379239.1 | -
Sulfite transport via ABC system (periplasm) | ATP [cytosol] + H2O [cytosol] + Sulfite [periplasm] → ADP [cytosol] + H+ [cytosol] + Phosphate [cytosol] + Sulfite [cytosol] | several | - | WP_078380052.1 and WP_078380053.1 and WP_078380054.1 and WP_078382705.1 | -
Spermidine transport out via proton antiport (periplasm) | Spermidine [cytosol] + H+ [periplasm] → H+ [cytosol] + Spermidine [periplasm] | several | - | WP_078378490.1 and WP_078381613.1 | -
Sucrose transport via PEP:Pyr  (periplasm) | Phosphoenolpyruvate [cytosol] + Sucrose [periplasm] → Pyruvate [cytosol] + Sucrose 6-phosphate [cytosol] | several | - | WP_078378808.1 | -
Sulfoacetate transport via ABC system (periplasm) | ATP [cytosol] + H2O [cytosol] + Sulfoacetate [periplasm] → ADP [cytosol] + H+ [cytosol] + Phosphate [cytosol] + Sulfoacetate [cytosol] | several | - | WP_078381357.1 and WP_078381358.1 and WP_078381359.1 | -
Taurine transport via ABC system (periplasm) | ATP [cytosol] + H2O [cytosol] + Taurine [periplasm] → ADP [cytosol] + H+ [cytosol] + Phosphate [cytosol] + Taurine [cytosol] | several | 3.6.3.36 | WP_078381357.1 and WP_078381358.1 and WP_078381359.1 | -
L-threonine  via sodium symport (periplasm) | Sodium [periplasm] + L-Threonine [periplasm] → Sodium [cytosol] + L-Threonine [cytosol] | several | - | WP_078379239.1 | -
D-xylose transport via ABC system (periplasm) | ATP [cytosol] + H2O [cytosol] + D-Xylose [periplasm] → ADP [cytosol] + H+ [cytosol] + Phosphate [cytosol] + D-Xylose [cytosol] | several | - | WP_078381875.1 and WP_078381879.1 and WP_078381880.1 | -
D-xylose transport in via proton symport (periplasm) | H+ [periplasm] + D-Xylose [periplasm] → H+ [cytosol] + D-Xylose [cytosol] | several | - | WP_078379004.1 | -
L-arabinose transport via proton symport (periplasm) | L-Arabinose [periplasm] + H+ [periplasm] ⇌ L-Arabinose [cytosol] + H+ [cytosol] | several | - | - | -
L-arabinose transport via proton antiport (periplasm) | L-Arabinose [cytosol] + H+ [periplasm] → H+ [cytosol] + L-Arabinose [periplasm] | several | - | WP_078381298.1 | -
L-cysteine export via ABC system (cytoplasm to periplasm) | ATP [cytosol] + L-Cysteine [cytosol] + H2O [cytosol] → ADP [cytosol] + H+ [cytosol] + Phosphate [cytosol] + L-Cysteine [periplasm] | several | 3.6.3.21 | WP_078382422.1 and WP_078382423.1 | -
L-cysteine uptake via ABC system (periplasm) | ATP [cytosol] + H2O [cytosol] + L-Cysteine [periplasm] → ADP [cytosol] + L-Cysteine [cytosol] + H+ [cytosol] + Phosphate [cytosol] | several | 3.6.3.21 | WP_078379499.1 and WP_078380061.1 and WP_078380062.1 | -
L-cysteine export via facilitated transport | L-Cysteine [cytosol] → L-Cysteine [periplasm] | several | - | WP_078381062.1 or WP_078381865.1 | -
Glutathione export via ABC system (cytoplasm to periplasm) | ATP [cytosol] + Reduced glutathione [cytosol] + H2O [cytosol] → ADP [cytosol] + H+ [cytosol] + Phosphate [cytosol] + Reduced glutathione [periplasm] | several | - | WP_078380803.1 or (WP_078382422.1 and WP_078382423.1) | -
Reduced glutathione via ABC system (periplasm) | ATP [cytosol] + H2O [cytosol] + Reduced glutathione [periplasm] → ADP [cytosol] + Reduced glutathione [cytosol] + H+ [cytosol] + Phosphate [cytosol] | several | - | (WP_078381725.1 and WP_078381803.1 and WP_078381889.1 and WP_078381986.1) or (WP_078381725.1 and WP_078381803.1 and WP_078381980.1 and WP_078381986.1) | -
Lactose transport via proton aniport (periplasm) | Lactose [cytosol] + H+ [periplasm] → H+ [cytosol] + Lactose [periplasm] | several | - | WP_078381298.1 | -
Lactose transport via proton symport (periplasm) | H+ [periplasm] + Lactose [periplasm] ⇌ H+ [cytosol] + Lactose [cytosol] | several | - | WP_078379344.1 | -
Melibiose transport in via symport (periplasm) | H+ [periplasm] + Melibiose [periplasm] → H+ [cytosol] + Melibiose [cytosol] | several | - | WP_078380000.1 | -
Melibiose transport in via antiport (periplasm) | Melibiose [cytosol] + H+ [periplasm] → H+ [cytosol] + Melibiose [periplasm] | several | - | WP_078381298.1 | -